One subsystem of phaeogem Laminaria digitata MALE, a genome-scale metabolic model of Laminaria digitata: 4 reactions and 21 genes.

1. L-Arginine amidinohydrolase
   H2O + L-arginine ⇌ urea + L-ornithine  (cytosol)
   Genes: (L_digitata_M_contig4764_2_1) or (L_digitata_M_contig74099_1_1)

2. Ornithine--oxo-glutarate aminotransferase
   L-ornithine + 2-oxoglutarate ⇌ L-glutamate + L-glutamate-5-semialdehyde  (cytosol)
   Genes: (L_digitata_M_contig154953_1_1 and L_digitata_M_contig146813_1_1) or (L_digitata_M_contig141850_1_1 and L_digitata_M_contig83480_1_1 and L_digitata_M_contig17204_2_1 and L_digitata_M_contig146813_1_1 and L_digitata_M_contig154953_1_1 and L_digitata_M_contig89589_3_1 and L_digitata_M_contig142603_1_1 and L_digitata_M_contig90100_1_1 and L_digitata_M_contig70801_1_1 and L_digitata_M_contig120087_1_1 and L_digitata_M_contig106605_1_1) or (L_digitata_M_contig83480_1_1 and L_digitata_M_contig142603_1_1 and L_digitata_M_contig70801_1_1)

3. L-glutamate 5-semialdehyde dehydratase (spontaneous)
   H+ + H2O + (S)-1-pyrroline-5-carboxylate ⇌ L-glutamate-5-semialdehyde  (cytosol)

4. L-Proline:NAD+ 5-oxidoreductase
   (S)-1-pyrroline-5-carboxylate + NAD(P)H + 2 H+ → L-proline + NAD(P)+  (cytosol)
   Genes: (L_digitata_M_contig113630_1_1 and L_digitata_M_contig35385_1_1) or (L_digitata_M_contig35263_2_1 and L_digitata_M_contig61719_1_4) or (L_digitata_M_contig35263_2_1) or (L_digitata_M_contig61719_1_4) or (L_digitata_M_contig17773_1_1 and L_digitata_M_contig35263_2_1 and L_digitata_M_contig61719_1_4) or (L_digitata_M_contig18365_1_1) or (L_digitata_M_contig148177_1_1) or (L_digitata_M_contig124329_2_1)

Subsystem: L-arginine degradation VI (arginase 2 pathway)